A KEGG organism pathway
Organism: Babylonia areolata (ivory shell) (Eukaryotes > Animals > other Protostomes > Mollusks)
Projected from a reference pathway through KEGG orthologs, so not all of it need apply to this organism.
Only part of this genome's gene assignments is listed here.

Reaction sequence 1 (genes listed for only part of it)
Step 1: Octanoyl-[acp] => [Glycine cleavage system H]-N6-octanoyl-L-lysine. Reaction R12428.
Step 2: [Glycine cleavage system H]-N6-octanoyl-L-lysine => Dihydrolipoylprotein. [Glycine cleavage system H]-N6-octanoyl-L-lysine + [Fe-S] cluster scaffold protein carrying a [4Fe-4S]2+ cluster + 2 S-Adenosyl-L-methionine + 2 Reduced [2Fe-2S] ferredoxin + 8 H+ <=> Dihydrolipoylprotein + [Fe-S] cluster scaffold protein + 2 Hydrogen sulfide + 4 Fe2+ + 2 L-Methionine + 2 5'-Deoxyadenosine + 2 Oxidized [2Fe-2S] ferredoxin (R12424, EC 2.8.1.8). Catalysed by lipoyl synthase: 143298709.
Step 3: Dihydrolipoylprotein => Enzyme N6-(dihydrolipoyl)lysine. Dihydrolipoylprotein + Lipoyl-carrier protein E2 <=> Glycine cleavage system H + Enzyme N6-(dihydrolipoyl)lysine (R12432, EC 2.3.1.204). Catalysed by lipoyltransferase 1: 143277106.

Reaction sequence 2 (genes listed for only part of it)
Step 1: Octanoyl-[acp] => [Lipoyl-carrier protein E2]-N6-octanoyl-L-lysine. Octanoyl-[acp] + Lipoyl-carrier protein E2 <=> [Lipoyl-carrier protein E2]-N6-octanoyl-L-lysine + Acyl-carrier protein (R12427, EC 2.3.1.181). Catalysed by lipoyltransferase 1: 143277106.
Step 2: [Lipoyl-carrier protein E2]-N6-octanoyl-L-lysine => Enzyme N6-(dihydrolipoyl)lysine. [Lipoyl-carrier protein E2]-N6-octanoyl-L-lysine + [Fe-S] cluster scaffold protein carrying a [4Fe-4S]2+ cluster + 2 S-Adenosyl-L-methionine + 2 Reduced [2Fe-2S] ferredoxin + 8 H+ <=> Enzyme N6-(dihydrolipoyl)lysine + [Fe-S] cluster scaffold protein + 2 Hydrogen sulfide + 4 Fe2+ + 2 L-Methionine + 2 5'-Deoxyadenosine + 2 Oxidized [2Fe-2S] ferredoxin (R12423, EC 2.8.1.8). Catalysed by lipoyl synthase: 143298709.
Step 3: From the substrate of step 1: Octanoyl-[acp] => [Glycine cleavage system H]-N6-octanoyl-L-lysine. Reaction R12428.
Step 4: [Glycine cleavage system H]-N6-octanoyl-L-lysine => Dihydrolipoylprotein. Reaction R12424 (143298709), as in step 2 of reaction sequence 1.

Reaction sequence 3 (genes listed for only part of it)
Step 1: Glycine + Lipoylprotein => [Protein]-S8-aminomethyldihydrolipoyllysine + CO2. Reaction R03425.
Step 2: [Protein]-S8-aminomethyldihydrolipoyllysine + Tetrahydrofolate <=> Dihydrolipoylprotein + 5,10-Methylenetetrahydrofolate + Ammonia (R04125, EC 2.1.2.10). Catalysed by glycine cleavage system T protein (aminomethyltransferase): 143284632.
Step 3: Dihydrolipoylprotein <=> Lipoylprotein. Dihydrolipoylprotein + NAD+ <=> Lipoylprotein + NADH + H+ (R03815, EC 1.8.1.4). Catalysed by dihydrolipoyl dehydrogenase: 143299680.
Step 4: From the substrate of step 2: Glycine + Tetrahydrofolate => Ammonia + 5,10-Methylenetetrahydrofolate. Glycine + Tetrahydrofolate + NAD+ <=> 5,10-Methylenetetrahydrofolate + Ammonia + CO2 + NADH + H+ (R01221, EC 1.4.1.27). Catalysed by dihydrolipoyl dehydrogenase: 143299680; glycine cleavage system T protein (aminomethyltransferase): 143284632; glycine cleavage system H protein: 143285811.

Further reactions
Pyruvate + Thiamin diphosphate => 2-(alpha-Hydroxyethyl)thiamine diphosphate. Pyruvate + Thiamin diphosphate <=> 2-(alpha-Hydroxyethyl)thiamine diphosphate + CO2 (R00014, EC 1.2.4.1). Catalysed by pyruvate dehydrogenase E1 component subunit alpha: 143283144, 143298069; pyruvate dehydrogenase E1 component subunit beta: 143284733.
2-(alpha-Hydroxyethyl)thiamine diphosphate + Enzyme N6-(lipoyl)lysine <=> [Dihydrolipoyllysine-residue acetyltransferase] S-acetyldihydrolipoyllysine + Thiamin diphosphate (R03270, EC 1.2.4.1). Catalysed by pyruvate dehydrogenase E1 component subunit alpha: 143283144, 143298069; pyruvate dehydrogenase E1 component subunit beta: 143284733.
Enzyme N6-(dihydrolipoyl)lysine <=> Enzyme N6-(lipoyl)lysine. Enzyme N6-(dihydrolipoyl)lysine + NAD+ <=> Enzyme N6-(lipoyl)lysine + NADH + H+ (R07618, EC 1.8.1.4). Catalysed by dihydrolipoyl dehydrogenase: 143299680.
Links Enzyme N6-(dihydrolipoyl)lysine + 2-Methylpropanoyl-CoA and [Dihydrolipoyllysine-residue (2-methylpropanoyl)transferase] S-(2-methylpropanoyl)dihydrolipoyllysine. 2-Methylpropanoyl-CoA + Enzyme N6-(dihydrolipoyl)lysine <=> CoA + [Dihydrolipoyllysine-residue (2-methylpropanoyl)transferase] S-(2-methylpropanoyl)dihydrolipoyllysine (R02662, EC 2.3.1.168). Catalysed by 2-oxoisovalerate dehydrogenase E2 component (dihydrolipoyl transacylase): 143280059.
Links Enzyme N6-(dihydrolipoyl)lysine + (S)-2-Methylbutanoyl-CoA and [Dihydrolipoyllysine-residue (2-methylpropanoyl)transferase] S-(2-methylbutanoyl)dihydrolipoyllysine. (S)-2-Methylbutanoyl-CoA + Enzyme N6-(dihydrolipoyl)lysine <=> CoA + [Dihydrolipoyllysine-residue (2-methylpropanoyl)transferase] S-(2-methylbutanoyl)dihydrolipoyllysine (R03174, EC 2.3.1.168). Catalysed by 2-oxoisovalerate dehydrogenase E2 component (dihydrolipoyl transacylase): 143280059.
Links Enzyme N6-(dihydrolipoyl)lysine + 3-Methylbutanoyl-CoA and [Dihydrolipoyllysine-residue (2-methylpropanoyl)transferase] S-(3-methylbutanoyl)dihydrolipoyllysine. 3-Methylbutanoyl-CoA + Enzyme N6-(dihydrolipoyl)lysine <=> CoA + [Dihydrolipoyllysine-residue (2-methylpropanoyl)transferase] S-(3-methylbutanoyl)dihydrolipoyllysine (R04097, EC 2.3.1.168). Catalysed by 2-oxoisovalerate dehydrogenase E2 component (dihydrolipoyl transacylase): 143280059.
2-Oxoglutarate + Thiamin diphosphate => 3-Carboxy-1-hydroxypropyl-ThPP. 2-Oxoglutarate + Thiamin diphosphate <=> 3-Carboxy-1-hydroxypropyl-ThPP + CO2 (R00621, EC 1.2.4.2). Catalysed by 2-oxoglutarate dehydrogenase E1 component: 143294846.
3-Carboxy-1-hydroxypropyl-ThPP + Enzyme N6-(lipoyl)lysine <=> [Dihydrolipoyllysine-residue succinyltransferase] S-succinyldihydrolipoyllysine + Thiamin diphosphate (R03316, EC 1.2.4.2). Catalysed by 2-oxoglutarate dehydrogenase E1 component: 143294846.
Links Thiamin diphosphate + 3-Methyl-2-oxobutanoic acid and 2-Methyl-1-hydroxypropyl-ThPP. 3-Methyl-2-oxobutanoic acid + Thiamin diphosphate <=> 2-Methyl-1-hydroxypropyl-ThPP + CO2 (R07599, EC 1.2.4.4). Catalysed by 2-oxoisovalerate dehydrogenase E1 component subunit alpha: 143295958.
Links 2-Methyl-1-hydroxypropyl-ThPP + Enzyme N6-(lipoyl)lysine and Thiamin diphosphate + [Dihydrolipoyllysine-residue (2-methylpropanoyl)transferase] S-(2-methylpropanoyl)dihydrolipoyllysine. 2-Methyl-1-hydroxypropyl-ThPP + Enzyme N6-(lipoyl)lysine <=> [Dihydrolipoyllysine-residue (2-methylpropanoyl)transferase] S-(2-methylpropanoyl)dihydrolipoyllysine + Thiamin diphosphate (R07600, EC 1.2.4.4). Catalysed by 2-oxoisovalerate dehydrogenase E1 component subunit alpha: 143295958.
Links Thiamin diphosphate + 4-Methyl-2-oxopentanoate and 3-Methyl-1-hydroxybutyl-ThPP. 4-Methyl-2-oxopentanoate + Thiamin diphosphate <=> 3-Methyl-1-hydroxybutyl-ThPP + CO2 (R07601, EC 1.2.4.4). Catalysed by 2-oxoisovalerate dehydrogenase E1 component subunit alpha: 143295958.
Links 3-Methyl-1-hydroxybutyl-ThPP + Enzyme N6-(lipoyl)lysine and Thiamin diphosphate + [Dihydrolipoyllysine-residue (2-methylpropanoyl)transferase] S-(3-methylbutanoyl)dihydrolipoyllysine. 3-Methyl-1-hydroxybutyl-ThPP + Enzyme N6-(lipoyl)lysine <=> [Dihydrolipoyllysine-residue (2-methylpropanoyl)transferase] S-(3-methylbutanoyl)dihydrolipoyllysine + Thiamin diphosphate (R07602, EC 1.2.4.4). Catalysed by 2-oxoisovalerate dehydrogenase E1 component subunit alpha: 143295958.
Links Thiamin diphosphate + (S)-3-Methyl-2-oxopentanoic acid and 2-Methyl-1-hydroxybutyl-ThPP. (S)-3-Methyl-2-oxopentanoic acid + Thiamin diphosphate <=> 2-Methyl-1-hydroxybutyl-ThPP + CO2 (R07603, EC 1.2.4.4). Catalysed by 2-oxoisovalerate dehydrogenase E1 component subunit alpha: 143295958.
Links 2-Methyl-1-hydroxybutyl-ThPP + Enzyme N6-(lipoyl)lysine and Thiamin diphosphate + [Dihydrolipoyllysine-residue (2-methylpropanoyl)transferase] S-(2-methylbutanoyl)dihydrolipoyllysine. 2-Methyl-1-hydroxybutyl-ThPP + Enzyme N6-(lipoyl)lysine <=> [Dihydrolipoyllysine-residue (2-methylpropanoyl)transferase] S-(2-methylbutanoyl)dihydrolipoyllysine + Thiamin diphosphate (R07604, EC 1.2.4.4). Catalysed by 2-oxoisovalerate dehydrogenase E1 component subunit alpha: 143295958.
Thiamin diphosphate + 2-Oxoadipate => 4-Carboxy-1-hydroxybutyryl-ThPP. 2-Oxoadipate + Thiamin diphosphate <=> 4-Carboxy-1-hydroxybutyryl-ThPP + CO2 (R13166, EC 1.2.4.-). Catalysed by 2-oxoadipate dehydrogenase E1 component: 143280981.
4-Carboxy-1-hydroxybutyryl-ThPP + Enzyme N6-(lipoyl)lysine <=> [Dihydrolipoyllysine-residue succinyltransferase] S-glutaryldihydrolipoyllysine + Thiamin diphosphate (R13167, EC 1.2.4.-). Catalysed by 2-oxoadipate dehydrogenase E1 component: 143280981.
[Dihydrolipoyllysine-residue succinyltransferase] S-glutaryldihydrolipoyllysine => Enzyme N6-(dihydrolipoyl)lysine + Glutaryl-CoA. Glutaryl-CoA + Enzyme N6-(dihydrolipoyl)lysine <=> CoA + [Dihydrolipoyllysine-residue succinyltransferase] S-glutaryldihydrolipoyllysine (R02571, EC 2.3.1.61). Catalysed by 2-oxoglutarate dehydrogenase E2 component (dihydrolipoamide succinyltransferase): 143296735.
[Dihydrolipoyllysine-residue succinyltransferase] S-succinyldihydrolipoyllysine => Succinyl-CoA + Enzyme N6-(dihydrolipoyl)lysine. Succinyl-CoA + Enzyme N6-(dihydrolipoyl)lysine <=> CoA + [Dihydrolipoyllysine-residue succinyltransferase] S-succinyldihydrolipoyllysine (R02570, EC 2.3.1.61). Catalysed by 2-oxoglutarate dehydrogenase E2 component (dihydrolipoamide succinyltransferase): 143296735.
Lipoyl-AMP => Enzyme N6-(lipoyl)lysine. Lipoyl-AMP + Lipoyl-carrier protein E2 <=> Enzyme N6-(lipoyl)lysine + AMP (R12450). Catalysed by lipoyltransferase 1: 143277106.

The pathway described above: Lipoic acid metabolism - Babylonia areolata (ivory shell)
KEGG pathway barl00785
Class: Metabolism > Metabolism of cofactors and vitamins

Modules complete in this genome
Lipoic acid biosynthesis, eukaryotes, octanoyl-ACP => dihydrolipoyl-H (M00882)
Lipoic acid biosynthesis, animals and bacteria, octanoyl-ACP => dihydrolipoyl-H => dihydrolipoyl-E2 (M00883)
